Chorismate biosynthesis in Nakamurella multipartita DSM 44233

Class: Metabolic intermediate biosynthesis. Proteins placed by automatic annotation (unreviewed entries).

Sub-pathway: chorismate from D-erythrose 4-phosphate and phosphoenolpyruvate
Step 1 of 7: 3-deoxy-7-phosphoheptulonate synthase (EC 2.5.1.54). Genes: Namu_3224 (C8XCV2)
  D-erythrose 4-phosphate + phosphoenolpyruvate + H2O = 7-phospho-2-dehydro-3-deoxy-D-arabino-heptonate + phosphate [RHEA:14717]
Step 2 of 7: 3-dehydroquinate synthase (EC 4.2.3.4). Genes: aroB (Namu_4296, C8XJM3)
  7-phospho-2-dehydro-3-deoxy-D-arabino-heptonate = 3-dehydroquinate + phosphate [RHEA:21968]
Step 3 of 7: 3-dehydroquinate dehydratase (EC 4.2.1.10). Genes: aroQ (Namu_4097, C8XHT4)
  3-dehydroquinate = 3-dehydroshikimate + H2O [RHEA:21096]
Step 5 of 7: shikimate kinase (EC 2.7.1.71). Genes: aroK (Namu_4297, C8XJM4)
  shikimate + ATP = 3-phosphoshikimate + ADP + H(+) [RHEA:13121]
Step 6 of 7: 3-phosphoshikimate 1-carboxyvinyltransferase (EC 2.5.1.19). Genes: aroA (Namu_1384, C8XEC8)
  3-phosphoshikimate + phosphoenolpyruvate = 5-O-(1-carboxyvinyl)-3-phosphoshikimate + phosphate [RHEA:21256]
Step 7 of 7: chorismate synthase (EC 4.2.3.5). Genes: aroC (Namu_4298, C8XJM5)
  5-O-(1-carboxyvinyl)-3-phosphoshikimate = chorismate + phosphate [RHEA:21020]
